# Lysine biosynthesis - Vitreoscilla massiliensis
KEGG pathway vms00300
Organism: Vitreoscilla massiliensis (Prokaryotes > Bacteria > Betaproteobacteria > Vitreoscilla)
Derived from the reference map by orthology, which does not show that the pathway is active here.
Only part of this genome's gene assignments is listed here.
Class: Metabolism > Amino acid metabolism

Lysine biosynthesis, succinyl-DAP pathway, aspartate => lysine (module M00016, complete in this genome):
1) L-Aspartate => 4-Phospho-L-aspartate. ATP + L-Aspartate <=> ADP + 4-Phospho-L-aspartate (R00480, EC 2.7.2.4). Catalysed by aspartate kinase: LVJ82_18205.
2) 4-Phospho-L-aspartate => L-Aspartate 4-semialdehyde. L-Aspartate 4-semialdehyde + Orthophosphate + NADP+ <=> 4-Phospho-L-aspartate + NADPH + H+ (R02291, EC 1.2.1.11). Catalysed by aspartate-semialdehyde dehydrogenase: asd (LVJ82_05030).
3) L-Aspartate 4-semialdehyde => (2S,4S)-4-Hydroxy-2,3,4,5-tetrahydrodipicolinate. L-Aspartate 4-semialdehyde + Pyruvate <=> (2S,4S)-4-Hydroxy-2,3,4,5-tetrahydrodipicolinate + H2O (R10147, EC 4.3.3.7). Catalysed by 4-hydroxy-tetrahydrodipicolinate synthase: LVJ82_14785, dapA (LVJ82_15035).
4) (2S,4S)-4-Hydroxy-2,3,4,5-tetrahydrodipicolinate => 2,3,4,5-Tetrahydrodipicolinate. 2,3,4,5-Tetrahydrodipicolinate + NAD+ + H2O <=> (2S,4S)-4-Hydroxy-2,3,4,5-tetrahydrodipicolinate + NADH + H+ (R04198, EC 1.17.1.8). Catalysed by 4-hydroxy-tetrahydrodipicolinate reductase: dapB (LVJ82_15765). Alternatively: 2,3,4,5-Tetrahydrodipicolinate + NADP+ + H2O <=> (2S,4S)-4-Hydroxy-2,3,4,5-tetrahydrodipicolinate + NADPH + H+ (R04199, EC 1.17.1.8). Catalysed by 4-hydroxy-tetrahydrodipicolinate reductase: dapB.
5) 2,3,4,5-Tetrahydrodipicolinate => N-Succinyl-2-L-amino-6-oxoheptanedioate. Succinyl-CoA + 2,3,4,5-Tetrahydrodipicolinate + H2O <=> CoA + N-Succinyl-2-L-amino-6-oxoheptanedioate (R04365, EC 2.3.1.117). Catalysed by 2,3,4,5-tetrahydropyridine-2,6-dicarboxylate N-succinyltransferase: dapD (LVJ82_15785).
6) N-Succinyl-2-L-amino-6-oxoheptanedioate <=> N-Succinyl-LL-2,6-diaminoheptanedioate. N-Succinyl-LL-2,6-diaminoheptanedioate + 2-Oxoglutarate <=> N-Succinyl-2-L-amino-6-oxoheptanedioate + L-Glutamate (R04475, EC 2.6.1.17). Catalysed by acetylornithine/N-succinyldiaminopimelate aminotransferase: LVJ82_12090; N-succinyldiaminopimelate aminotransferase: dapC (LVJ82_01455).
7) N-Succinyl-LL-2,6-diaminoheptanedioate => LL-2,6-Diaminoheptanedioate. N-Succinyl-LL-2,6-diaminoheptanedioate + H2O <=> Succinate + LL-2,6-Diaminoheptanedioate (R02734, EC 3.5.1.18). Catalysed by succinyl-diaminopimelate desuccinylase: dapE (LVJ82_13335).
8) LL-2,6-Diaminoheptanedioate <=> meso-2,6-Diaminoheptanedioate (R02735, EC 5.1.1.7). Catalysed by diaminopimelate epimerase: dapF (LVJ82_14255).
9) meso-2,6-Diaminoheptanedioate => L-Lysine. meso-2,6-Diaminoheptanedioate <=> L-Lysine + CO2 (R00451, EC 4.1.1.20). Catalysed by diaminopimelate decarboxylase: lysA (LVJ82_07370).

Further reactions:
- meso-2,6-Diaminoheptanedioate => UDP-N-acetylmuramoyl-L-alanyl-gamma-D-glutamyl-meso-2,6-diaminopimelate. ATP + UDP-N-acetylmuramoyl-L-alanyl-D-glutamate + meso-2,6-Diaminoheptanedioate <=> ADP + Orthophosphate + UDP-N-acetylmuramoyl-L-alanyl-gamma-D-glutamyl-meso-2,6-diaminopimelate (R02788, EC 6.3.2.13). Catalysed by UDP-N-acetylmuramoyl-L-alanyl-D-glutamate--2,6-diaminopimelate ligase: LVJ82_11460.
- UDP-N-acetylmuramoyl-L-alanyl-gamma-D-glutamyl-meso-2,6-diaminopimelate => UDP-N-acetylmuramoyl-L-alanyl-D-glutamyl-6-carboxy-L-lysyl-D-alanyl-D-alanine. ATP + UDP-N-acetylmuramoyl-L-alanyl-gamma-D-glutamyl-meso-2,6-diaminopimelate + D-Alanyl-D-alanine <=> ADP + Orthophosphate + UDP-N-acetylmuramoyl-L-alanyl-D-glutamyl-6-carboxy-L-lysyl-D-alanyl-D-alanine (R04617, EC 6.3.2.10). Catalysed by UDP-N-acetylmuramoyl-tripeptide--D-alanyl-D-alanine ligase: LVJ82_11465.
- L-Homoserine <=> L-Aspartate 4-semialdehyde. L-Homoserine + NAD+ <=> L-Aspartate 4-semialdehyde + NADH + H+ (R01773, EC 1.1.1.3). Catalysed by homoserine dehydrogenase: LVJ82_03205, LVJ82_06100.
- L-Homoserine <=> L-Aspartate 4-semialdehyde. L-Homoserine + NADP+ <=> L-Aspartate 4-semialdehyde + NADPH + H+ (R01775, EC 1.1.1.3). Catalysed by homoserine dehydrogenase: LVJ82_03205, LVJ82_06100.

Modules complete in this genome:
- Lysine biosynthesis, succinyl-DAP pathway, aspartate => lysine (M00016)
